Tricarboxylic acid cycle in Corynebacterium comes

Class: Carbohydrate metabolism. Proteins placed by automatic annotation (unreviewed entries).

Sub-pathway: (S)-malate from fumarate
Step 1 of 1: fumarate hydratase (EC 4.2.1.2). Genes: fumC (CETAM_04355, A0A6B8VFT6)
  (S)-malate = fumarate + H2O [RHEA:12460]

Sub-pathway: oxaloacetate from (S)-malate (quinone route)
Step 1 of 1: malate dehydrogenase (quinone) (EC 1.1.5.4). Genes: mqo (CETAM_08150, A0A6B8VU35)
  (S)-malate + a quinone = a quinol + oxaloacetate [RHEA:46012]

Sub-pathway: isocitrate from oxaloacetate
Step 1 of 2: citrate synthase (unknown stereospecificity) (EC 2.3.3.16); citrate (Si)-synthase (EC 2.3.3.1). Genes: gltA2 (CETAM_03590, A0A6B8VIR1), prpC2 (CETAM_02980, A0A6B8VYW2)
  oxaloacetate + acetyl-CoA + H2O = citrate + CoA + H(+) [RHEA:16845]
Step 2 of 2: aconitate hydratase (EC 4.2.1.3); 2-methylisocitrate dehydratase (EC 4.2.1.99). Genes: acn (CETAM_06855, A0A6B8VH59), acnA (CETAM_05265, A0A6B8VSJ4)
  citrate = D-threo-isocitrate [RHEA:10336]
  (2S,3R)-3-hydroxybutane-1,2,3-tricarboxylate = 2-methyl-cis-aconitate + H2O [RHEA:17941]

Sub-pathway: succinyl-CoA from 2-oxoglutarate (dehydrogenase route)
Step 1 of 1: dihydrolipoyllysine-residue succinyltransferase (EC 2.3.1.61); oxoglutarate dehydrogenase (succinyl-transferring) (EC 1.2.4.2). Genes: odhA (CETAM_05085, A0A6B8WBT2)
  N(6)-[(R)-dihydrolipoyl]-L-lysyl-[protein] + succinyl-CoA = N(6)-[(R)-S(8)-succinyldihydrolipoyl]-L-lysyl-[protein] + CoA [RHEA:15213]
  N(6)-[(R)-lipoyl]-L-lysyl-[protein] + 2-oxoglutarate + H(+) = N(6)-[(R)-S(8)-succinyldihydrolipoyl]-L-lysyl-[protein] + CO2 [RHEA:12188]

Sub-pathway: succinate from succinyl-CoA (ligase route)
Step 1 of 1: succinate--CoA ligase (ADP-forming) (EC 6.2.1.5); succinate--CoA ligase (GDP-forming) (EC 6.2.1.4). Genes: sucD (CETAM_07740, A0A6B8VHM6), sucC (CETAM_07745, A0A6B8VL47)
  succinate + ATP + CoA = succinyl-CoA + ADP + phosphate [RHEA:17661]
  GTP + succinate + CoA = succinyl-CoA + GDP + phosphate [RHEA:22120]

Not placed at a step:
Other members. Genes: citZ (CETAM_13290, A0A6B8VP88), citA (CETAM_13250, A0A6B8W354)
